ATP-dependent chromatin remodeling - Egretta garzetta (little egret)
KEGG pathway egz03082
Organism: Egretta garzetta (little egret) (Eukaryotes > Animals > Birds > other Neoaves)
The steps and any description are KEGG's general ones. This genome's genes are matched to them by orthology.
Only part of this genome's gene assignments is listed here.
Class: Genetic Information Processing > Chromosome

## Genes
- POLE3 (104124031): DNA polymerase epsilon subunit 3 [K02326; EC 2.7.7.7]
- RUVBL1 (104126632): ruvB-like 1 [K04499; EC 5.6.2.4]
- UCHL5 (104127615): ubiquitin carboxyl-terminal hydrolase isozyme L5 [K05610; EC 3.4.19.12]
- 104130834: actin, cytoplasmic type 5 isoform X1 [K05692]
- ACTB (104132602): actin, cytoplasmic 1 isoform X1 [K05692]
- 104132656: actin-like [K05692]
- HDAC2 (104131983): histone deacetylase 2 [K06067; EC 3.5.1.98]
- HDAC1 (104134931): histone deacetylase 1 [K06067; EC 3.5.1.98]
- TRRAP (104135847): transformation/transcription domain-associated protein [K08874]
- YY1 (104124530): transcriptional repressor protein YY1 [K09201]
- RBBP4 (104134921): histone-binding protein RBBP4 [K10752]
- 104122601: histone H2A.Z [K11251]
- 104128849: histone H2A-IV [K11251]
- 104133965: late histone H2A.2.2-like [K11251]
- ING3 (104125679): inhibitor of growth protein 3 [K11319]
- EP400 (104127190): E1A-binding protein p400 [K11320; EC 5.6.2.-]
- BRD8 (104135890): bromodomain-containing protein 8 [K11321]
- EPC2 (104130386): enhancer of polycomb-like protein [K11322]
- EPC1 (104133593): enhancer of polycomb-like protein [K11322]
- DMAP1 (104125522): DNA methyltransferase 1-associated protein 1 [K11324]
- MORF4L1 (104132101): mortality factor 4-like protein 1 isoform X1 [K11339]
- ACTL6A (104129996): actin-like protein 6A [K11340]
- YEATS4 (104132949): YEATS domain-containing protein 4 [K11341]
- MRGBP (104130655): MRG-binding protein [K11343]
- MEAF6 (104127321): chromatin modification-related protein EAF6 [K11344]
- MBD2 (104125022): methyl-CpG-binding domain protein 2 [K11590]
- MBD3 (104126318): methyl-CpG-binding domain protein 3 [K11591]
- CHD4 (104126529): chromodomain-helicase-DNA-binding protein 4 [K11643; EC 5.6.2.-]
- SMARCA2 (104128663): SWI/SNF-related matrix-associated actin-dependent regulator of chromatin subfamily A member 2/4 [K11647; EC 5.6.2.-]
- SMARCB1 (104122726): SWI/SNF-related matrix-associated actin-dependent regulator of chromatin subfamily B member 1 [K11648]
- 104135905: SWI/SNF-related matrix-associated actin-dependent regulator of chromatin subfamily C [K11649]
- SMARCD3 (104127867): SWI/SNF-related matrix-associated actin-dependent regulator of chromatin subfamily D [K11650]
- SMARCD2 (104132262): SWI/SNF-related matrix-associated actin-dependent regulator of chromatin subfamily D [K11650]
- SMARCD1 (104132786): SWI/SNF-related matrix-associated actin-dependent regulator of chromatin subfamily D [K11650]
- SMARCE1 (104132233): SWI/SNF-related matrix-associated actin-dependent regulator of chromatin subfamily E member 1 [K11651]
- ARID1B (104131171): AT-rich interactive domain-containing protein 1B [K11653]
- ARID1A (104134885): AT-rich interactive domain-containing protein 1A [K11653]
- SMARCA5 (104130594): SWI/SNF-related matrix-associated actin-dependent regulator of chromatin subfamily A member 5 [K11654; EC 5.6.2.-]
- BAZ1A (104133253): bromodomain adjacent to zinc finger domain protein 1A [K11655]
- CHRAC1 (104135600): chromatin accessibility complex protein 1 [K11656]
- RSF1 (104124758): remodeling and spacing factor 1 [K11657]
- BAZ1B (104131748): bromodomain adjacent to zinc finger domain protein 1B [K11658]
- RBBP7 (104127296): histone-binding protein RBBP7 [K11659]
- MTA3 (104128729): metastasis-associated protein MTA3 [K11660]
- MTA1 (104132125): metastasis-associated protein MTA1 [K11660]
- ACTR6 (104132348): actin-related protein 6 [K11662]
- INO80 (104127540): chromatin-remodeling ATPase INO80 [K11665; EC 5.6.2.-]
- INO80C (104127283): INO80 complex subunit C [K11667]
- INO80D (104125081): INO80 complex subunit D [K11668]
- NFRKB (104129614): nuclear factor related to kappa-B-binding protein [K11671]
- ACTR5 (104132167): actin-related protein 5 [K11672]
- ACTR8 (104126653): actin-related protein 8 [K11673]
- BRD7 (104125177): bromodomain-containing protein 7 [K11723]
- SMARCA1 (104133194): SWI/SNF-related matrix-associated actin-dependent regulator of chromatin subfamily A member 1 [K11727; EC 5.6.2.-]
- BPTF (104129418): nucleosome-remodeling factor subunit BPTF [K11728]
- PBRM1 (104126747): protein polybromo-1 [K11757]
- ARID2 (104133048): AT-rich interactive domain-containing protein 2 [K11765]
- SS18L1 (104130638): protein SSXT [K15623]
- SS18 (104134136): protein SSXT [K15623]
- BRD9 (104125435): bromodomain-containing protein 9 [K22184]
- PHF10 (104131039): BRG1-associated factor 45A [K22197]
- DPF3 (104132290): zinc finger protein neuro-d4/cer-d4 [K22198]
- GATAD2B (104122833): transcriptional repressor p66-beta [K23194]
- GATAD2A (104122885): LOW QUALITY PROTEIN: transcriptional repressor p66-alpha [K23194]
- PHF6 (104130121): PHD finger protein 6 isoform X1 [K23310]
- BCL7A (104122721): B-cell CLL/lymphoma 7 protein [K25605]
- BCL7B (104131743): B-cell CLL/lymphoma 7 protein [K25605]
- BICRA (104131429): BRD4-interacting chromatin-remodeling complex-associated protein [K25612]
- 104134397: cat eye syndrome critical region protein 2 [K25830]
- BAZ2B (104126439): bromodomain adjacent to zinc finger domain protein 2B [K26167]
- CDK2AP1 (104130120): cyclin-dependent kinase 2-associated protein 1 [K26454]
